A KEGG organism pathway
Organism: Skermania pinensis (Prokaryotes > Bacteria > Actinomycetota > Skermania)
Projected from a reference pathway through KEGG orthologs, so not all of it need apply to this organism.

Reactions
- 2-Hydroxy-2,4-pentadienoate => 4-Hydroxy-2-oxopentanoate. 2-Hydroxy-2,4-pentadienoate + H2O <=> 4-Hydroxy-2-oxopentanoate (R02601, EC 4.2.1.80). Catalysed by 2-keto-4-pentenoate hydratase: KV203_17395, KV203_17525.
- 4-Hydroxy-2-oxopentanoate => Pyruvate + Acetaldehyde. Acetaldehyde + Pyruvate <=> 4-Hydroxy-2-oxopentanoate (R00750, EC 4.1.3.39). Catalysed by 4-hydroxy 2-oxovalerate aldolase: dmpG (KV203_17385), dmpG (KV203_17515).
- Acetaldehyde => Acetyl-CoA. Acetaldehyde + CoA + NAD+ <=> Acetyl-CoA + NADH + H+ (R00228, EC 1.2.1.10). Catalysed by acetaldehyde dehydrogenase: KV203_17390, KV203_17520.

The pathway described above: Dioxin degradation - Skermania pinensis
KEGG pathway spin00621
Class: Metabolism > Xenobiotics biodegradation and metabolism
